Organism: Methylovulum psychrotolerans HV10 M2, genome GCF_002209385.1 (Gammaproteobacteria); 1 of 2 orthologous groups of one pathway present.

- AsnB, Asparagine synthetase B (glutamine-hydrolyzing) (COG0367; EC 6.3.5.4): CEK71_RS02480 (WP_088617903.1, 630 aa), CEK71_RS09500 (WP_088619164.1, 603 aa)
Not found in this genome: AsnA (COG2502)

Pathway or system: Asparagine biosynthesis.
